# Adam11
Organism: Rattus norvegicus (translated from human by orthology)
Identifier: A0A1W2Q6C2

Regulation collected from pathway and interaction resources:
- Lgi4 acts on Adam11 [connectomeDB2020; PMID 18974846, 20220021]
- Lgi1 (Leucine-rich glioma-inactivated protein 1) acts on Adam11 [connectomeDB2020; PMID 18974846]
- Lgi2 acts on Adam11 [connectomeDB2020; PMID 20220021]
- Binding partners, no direction known: Stc2 [HPRD, SPIKE; PMID 16169070]